MapMan bin: RNA biosynthesis > RNA polymerase III-dependent transcription > TATA-box-binding protein (TBP)
Species: Calamus simplicifolius
Database: MapMan bin assignment (PLAZA 5.0)
Identifier: 15.4.1
Parent bin: RNA biosynthesis > RNA polymerase III-dependent transcription

Genes assigned to this bin (3):
- CALSI_Maker00006014
- CALSI_Maker00034681
- CALSI_Maker00045050
